Phenylalanine, tyrosine and tryptophan biosynthesis - Mariniblastus fucicola
KEGG pathway mff00400
Organism: Mariniblastus fucicola (Prokaryotes > Bacteria > Planctomycetota > Mariniblastus)
Projected from a reference pathway through KEGG orthologs, so not all of it need apply to this organism.
Class: Metabolism > Amino acid metabolism

[Shikimate pathway, phosphoenolpyruvate + erythrose-4P => chorismate (module M00022, complete in this genome)]
1) Phosphoenolpyruvate + D-Erythrose 4-phosphate => 2-Dehydro-3-deoxy-D-arabino-heptonate 7-phosphate. Phosphoenolpyruvate + D-Erythrose 4-phosphate + H2O <=> 2-Dehydro-3-deoxy-D-arabino-heptonate 7-phosphate + Orthophosphate (R01826, EC 2.5.1.54). Catalysed by 3-deoxy-7-phosphoheptulonate synthase: aroH (MFFC18_21770).
2) 2-Dehydro-3-deoxy-D-arabino-heptonate 7-phosphate => 3-Dehydroquinate. 2-Dehydro-3-deoxy-D-arabino-heptonate 7-phosphate <=> 3-Dehydroquinate + Orthophosphate (R03083, EC 4.2.3.4). Catalysed by 3-dehydroquinate synthase: aroB_1 (MFFC18_04730), aroB_2 (MFFC18_11910).
3) 3-Dehydroquinate <=> 3-Dehydroshikimate. 3-Dehydroquinate <=> 3-Dehydroshikimate + H2O (R03084, EC 4.2.1.10). Catalysed by 3-dehydroquinate dehydratase / shikimate dehydrogenase: aroE (MFFC18_42020).
4) 3-Dehydroshikimate <=> Shikimate. Shikimate + NADP+ <=> 3-Dehydroshikimate + NADPH + H+ (R02413, EC 1.1.1.25). Catalysed by 3-dehydroquinate dehydratase / shikimate dehydrogenase: aroE.
5) Shikimate => Shikimate 3-phosphate. ATP + Shikimate <=> ADP + Shikimate 3-phosphate (R02412, EC 2.7.1.71). Catalysed by shikimate kinase: aroK (MFFC18_42010).
6) Shikimate 3-phosphate <=> 5-O-(1-Carboxyvinyl)-3-phosphoshikimate. Phosphoenolpyruvate + Shikimate 3-phosphate <=> Orthophosphate + 5-O-(1-Carboxyvinyl)-3-phosphoshikimate (R03460, EC 2.5.1.19). Catalysed by 3-phosphoshikimate 1-carboxyvinyltransferase: aroA (MFFC18_23730).
7) 5-O-(1-Carboxyvinyl)-3-phosphoshikimate => Chorismate. 5-O-(1-Carboxyvinyl)-3-phosphoshikimate <=> Chorismate + Orthophosphate (R01714, EC 4.2.3.5). Catalysed by chorismate synthase: aroC (MFFC18_16210).

[Tryptophan biosynthesis, chorismate => tryptophan (module M00023, partly present)]
1) Chorismate => Anthranilate. Chorismate + Ammonia <=> Anthranilate + Pyruvate + H2O (R00985, EC 4.1.3.27). Catalysed by anthranilate synthase component I: trpE (MFFC18_04290). Alternatively: Chorismate + L-Glutamine <=> Anthranilate + Pyruvate + L-Glutamate (R00986, EC 4.1.3.27). Catalysed by anthranilate synthase component I: trpE.
2) Anthranilate <=> N-(5-Phospho-D-ribosyl)anthranilate. N-(5-Phospho-D-ribosyl)anthranilate + Diphosphate <=> Anthranilate + 5-Phospho-alpha-D-ribose 1-diphosphate (R01073, EC 2.4.2.18). Catalysed by anthranilate phosphoribosyltransferase: trpD (MFFC18_43050).
3) N-(5-Phospho-D-ribosyl)anthranilate <=> 1-(2-Carboxyphenylamino)-1-deoxy-D-ribulose 5-phosphate (R03509, EC 5.3.1.24). Catalysed by phosphoribosylanthranilate isomerase: trpF (MFFC18_16840).
4) 1-(2-Carboxyphenylamino)-1-deoxy-D-ribulose 5-phosphate <=> Indoleglycerol phosphate. 1-(2-Carboxyphenylamino)-1-deoxy-D-ribulose 5-phosphate <=> Indoleglycerol phosphate + CO2 + H2O (R03508, EC 4.1.1.48). Catalysed by indole-3-glycerol phosphate synthase: trpC (MFFC18_17930).
5) Indoleglycerol phosphate <=> L-Tryptophan. L-Serine + Indoleglycerol phosphate <=> L-Tryptophan + D-Glyceraldehyde 3-phosphate + H2O (R02722, EC 4.2.1.20). Catalysed by tryptophan synthase alpha chain: trpA (MFFC18_04330); tryptophan synthase beta chain: trpB (MFFC18_04360).

[Tyrosine biosynthesis, chorismate => HPP => tyrosine (module M00025, partly present)]
1) Chorismate <=> Prephenate (R01715, EC 5.4.99.5). Catalysed by chorismate mutase / prephenate dehydratase: pheA (MFFC18_00840).
2) Prephenate <=> 3-(4-Hydroxyphenyl)pyruvate. Prephenate + NAD+ <=> 3-(4-Hydroxyphenyl)pyruvate + CO2 + NADH + H+ (R01728, EC 1.3.1.12). Catalysed by prephenate dehydrogenase: MFFC18_22510.
3) 3-(4-Hydroxyphenyl)pyruvate <=> L-Tyrosine. L-Tyrosine + 2-Oxoglutarate <=> 3-(4-Hydroxyphenyl)pyruvate + L-Glutamate (R00734, EC 2.6.1.1). Catalysed by aspartate aminotransferase: aspC_1 (MFFC18_15770), MFFC18_42120; aspartate aminotransferase: aspC_2 (MFFC18_15950).

[Further reactions]
  Prephenate => Phenylpyruvate. Prephenate <=> Phenylpyruvate + H2O + CO2 (R01373, EC 4.2.1.51). Catalysed by chorismate mutase / prephenate dehydratase: pheA.
  Phenylpyruvate <=> L-Phenylalanine. L-Phenylalanine + 2-Oxoglutarate <=> Phenylpyruvate + L-Glutamate (R00694, EC 2.6.1.1). Catalysed by aspartate aminotransferase: aspC_1, MFFC18_42120; aspartate aminotransferase: aspC_2.
  L-Arogenate => L-Phenylalanine. L-Arogenate <=> L-Phenylalanine + H2O + CO2 (R00691, EC 4.2.1.51). Catalysed by chorismate mutase / prephenate dehydratase: pheA.
  Indoleglycerol phosphate <=> Indole. Indoleglycerol phosphate <=> Indole + D-Glyceraldehyde 3-phosphate (R02340, EC 4.2.1.20). Catalysed by tryptophan synthase alpha chain: trpA; tryptophan synthase beta chain: trpB.
  Indole => L-Tryptophan. L-Serine + Indole <=> L-Tryptophan + H2O (R00674, EC 4.2.1.20). Catalysed by tryptophan synthase alpha chain: trpA; tryptophan synthase beta chain: trpB.
  L-Phenylalanine => L-Tyrosine. Tetrahydrobiopterin + L-Phenylalanine + Oxygen <=> Dihydrobiopterin + L-Tyrosine + H2O (R01795, EC 1.14.16.1). Catalysed by phenylalanine-4-hydroxylase: phhA (MFFC18_35550).

[Modules complete in this genome]
  Shikimate pathway, phosphoenolpyruvate + erythrose-4P => chorismate (M00022)
